A KEGG organism pathway
Organism: Sphingobium chlorophenolicum (Prokaryotes > Bacteria > Alphaproteobacteria > Sphingobium)
Genes are placed on KEGG's reference pathway by orthology. The organism may not use every step.

Reaction sequence 1 (genes listed for only part of it):
1) D-Glyceraldehyde 3-phosphate + Pyruvate <=> 1-Deoxy-D-xylulose 5-phosphate. Pyruvate + D-Glyceraldehyde 3-phosphate <=> 1-Deoxy-D-xylulose 5-phosphate + CO2 (R05636, EC 2.2.1.7). Catalysed by 1-deoxy-D-xylulose-5-phosphate synthase: Sphch_1123.
2) 1-Deoxy-D-xylulose 5-phosphate => 2-C-Methyl-D-erythritol 4-phosphate. 2-C-Methyl-D-erythritol 4-phosphate + NADP+ <=> 1-Deoxy-D-xylulose 5-phosphate + NADPH + H+ (R05688, EC 1.1.1.267). Catalysed by 1-deoxy-D-xylulose-5-phosphate reductoisomerase: Sphch_1332.
3) 2-C-Methyl-D-erythritol 4-phosphate => 4-(Cytidine 5'-diphospho)-2-C-methyl-D-erythritol. 2-C-Methyl-D-erythritol 4-phosphate + CTP <=> 4-(Cytidine 5'-diphospho)-2-C-methyl-D-erythritol + Diphosphate (R05633, EC 2.7.7.60). Catalysed by 2-C-methyl-D-erythritol 4-phosphate cytidylyltransferase / 2-C-methyl-D-erythritol 2,4-cyclodiphosphate synthase: Sphch_0701.
4) 4-(Cytidine 5'-diphospho)-2-C-methyl-D-erythritol => 2-Phospho-4-(cytidine 5'-diphospho)-2-C-methyl-D-erythritol. 4-(Cytidine 5'-diphospho)-2-C-methyl-D-erythritol + ATP <=> 2-Phospho-4-(cytidine 5'-diphospho)-2-C-methyl-D-erythritol + ADP (R05634, EC 2.7.1.148). Catalysed by 4-diphosphocytidyl-2-C-methyl-D-erythritol kinase: Sphch_0787.
5) 2-Phospho-4-(cytidine 5'-diphospho)-2-C-methyl-D-erythritol => 2-C-Methyl-D-erythritol 2,4-cyclodiphosphate. 2-Phospho-4-(cytidine 5'-diphospho)-2-C-methyl-D-erythritol <=> 2-C-Methyl-D-erythritol 2,4-cyclodiphosphate + CMP (R05637, EC 4.6.1.12). Catalysed by 2-C-methyl-D-erythritol 4-phosphate cytidylyltransferase / 2-C-methyl-D-erythritol 2,4-cyclodiphosphate synthase: Sphch_0701.
6) 2-C-Methyl-D-erythritol 2,4-cyclodiphosphate => 1-Hydroxy-2-methyl-2-butenyl 4-diphosphate. 2-C-Methyl-D-erythritol 2,4-cyclodiphosphate + 2 Reduced ferredoxin <=> 1-Hydroxy-2-methyl-2-butenyl 4-diphosphate + H2O + 2 Oxidized ferredoxin (R08689, EC 1.17.7.1). Catalysed by (E)-4-hydroxy-3-methylbut-2-enyl-diphosphate synthase: Sphch_2216. Alternatively: 1-Hydroxy-2-methyl-2-butenyl 4-diphosphate + H2O + Oxidized flavodoxin <=> 2-C-Methyl-D-erythritol 2,4-cyclodiphosphate + Reduced flavodoxin (R10859, EC 1.17.7.3). Catalysed by (E)-4-hydroxy-3-methylbut-2-enyl-diphosphate synthase: Sphch_2216.
7) 1-Hydroxy-2-methyl-2-butenyl 4-diphosphate => Isopentenyl diphosphate. 1-Hydroxy-2-methyl-2-butenyl 4-diphosphate + 2 Reduced ferredoxin + 2 H+ <=> Isopentenyl diphosphate + 2 Oxidized ferredoxin + H2O (R05884, EC 1.17.7.4). Catalysed by 4-hydroxy-3-methylbut-2-en-1-yl diphosphate reductase: Sphch_1447.
8) Isopentenyl diphosphate <=> Dimethylallyl diphosphate. Reaction R01123. No gene is listed for this step.

Reaction sequence 2 (genes listed for only part of it):
1) Dimethylallyl diphosphate + Isopentenyl diphosphate => Geranyl diphosphate. Dimethylallyl diphosphate + Isopentenyl diphosphate <=> Diphosphate + Geranyl diphosphate (R01658, EC 2.5.1.1). Catalysed by farnesyl diphosphate synthase: Sphch_1308.
2) Geranyl diphosphate + Isopentenyl diphosphate => trans,trans-Farnesyl diphosphate. Geranyl diphosphate + Isopentenyl diphosphate <=> Diphosphate + trans,trans-Farnesyl diphosphate (R02003, EC 2.5.1.10). Catalysed by farnesyl diphosphate synthase: Sphch_1308.
3) trans,trans-Farnesyl diphosphate + Isopentenyl diphosphate => Geranylgeranyl diphosphate. Reaction R02061. No gene is listed for this step.

Further reactions:
- Acetyl-CoA <=> Acetoacetyl-CoA. 2 Acetyl-CoA <=> CoA + Acetoacetyl-CoA (R00238, EC 2.3.1.16, 2.3.1.9). Catalysed by acetyl-CoA C-acetyltransferase: Sphch_0180, Sphch_0756, Sphch_0995, Sphch_1080, Sphch_3054, Sphch_3248, Sphch_3386, Sphch_3497, Sphch_3506, Sphch_3670, Sphch_3830, Sphch_3834, Sphch_3883, Sphch_3885, Sphch_3931; acetyl-CoA acyltransferase: Sphch_0094, Sphch_3982.
- Acetoacetyl-CoA + Acetyl-CoA => (S)-3-Hydroxy-3-methylglutaryl-CoA. (S)-3-Hydroxy-3-methylglutaryl-CoA + CoA <=> Acetyl-CoA + H2O + Acetoacetyl-CoA (R01978, EC 2.3.3.10). Catalysed by hydroxymethylglutaryl-CoA synthase: Sphch_3831.
- 1-Hydroxy-2-methyl-2-butenyl 4-diphosphate => Dimethylallyl diphosphate. Dimethylallyl diphosphate + 2 Oxidized ferredoxin + H2O <=> 1-Hydroxy-2-methyl-2-butenyl 4-diphosphate + 2 Reduced ferredoxin + 2 H+ (R08210, EC 1.17.7.4). Catalysed by 4-hydroxy-3-methylbut-2-en-1-yl diphosphate reductase: Sphch_1447.
- trans,trans-Farnesyl diphosphate => di-trans,poly-cis-Undecaprenyl diphosphate. trans,trans-Farnesyl diphosphate + 8 Isopentenyl diphosphate <=> di-trans,poly-cis-Undecaprenyl diphosphate + 8 Diphosphate (R06447, EC 2.5.1.31). Catalysed by undecaprenyl diphosphate synthase: Sphch_1334.
- trans,trans-Farnesyl diphosphate => all-trans-Octaprenyl diphosphate. trans,trans-Farnesyl diphosphate + 5 Isopentenyl diphosphate <=> all-trans-Octaprenyl diphosphate + 5 Diphosphate (R09248, EC 2.5.1.90). Catalysed by octaprenyl-diphosphate synthase: Sphch_1399.

Compounds on the reference map, across all species:
Pyruvate; Acetyl-CoA; D-Glyceraldehyde 3-phosphate; Isopentenyl diphosphate; Dimethylallyl diphosphate; Acetoacetyl-CoA; Geranyl diphosphate; Geranylgeranyl diphosphate; (S)-3-Hydroxy-3-methylglutaryl-CoA; (R)-Mevalonate; trans,trans-Farnesyl diphosphate; Dolichyl diphosphate; (R)-5-Phosphomevalonate; (2E,6E)-Farnesol; (R)-5-Diphosphomevalonate; all-trans-Hexaprenyl diphosphate; cis-1,4-Polyisoprene; 2-trans,6-trans-Farnesal; all-trans-Nonaprenyl diphosphate; all-trans-Octaprenyl diphosphate; all-trans-Heptaprenyl diphosphate; Protein C-terminal S-farnesyl-L-cysteine; di-trans,poly-cis-Undecaprenyl diphosphate; Protein C-terminal S-farnesyl-L-cysteine methyl ester; Phytyl diphosphate; ditrans,polycis-Polyprenyl diphosphate; 2-C-Methyl-D-erythritol 4-phosphate; 4-(Cytidine 5'-diphospho)-2-C-methyl-D-erythritol; 2-Phospho-4-(cytidine 5'-diphospho)-2-C-methyl-D-erythritol; 1-Deoxy-D-xylulose 5-phosphate; 2-C-Methyl-D-erythritol 2,4-cyclodiphosphate; 1-Hydroxy-2-methyl-2-butenyl 4-diphosphate; Isoprene; 2-cis,6-trans-Farnesyl diphosphate; all-trans-Decaprenyl diphosphate; trans,octacis-Decaprenyl diphosphate; Farnesylcysteine; 2-cis,6-cis-Farnesyl diphosphate; tritrans,heptacis-Undecaprenyl diphosphate; trans,polycis-Polyprenyl diphosphate; S-Farnesyl protein; trans,trans-Farnesyl phosphate; Isopentenyl phosphate; (R)-Mevalonate 3-phosphate; (R)-Mevalonate 3,5-bisphosphate

The pathway described above: Terpenoid backbone biosynthesis - Sphingobium chlorophenolicum
KEGG pathway sch00900
Class: Metabolism > Metabolism of terpenoids and polyketides

Terpenoids, also known as isoprenoids, are a large class of natural products consisting of isoprene (C5) units. There are two biosynthetic pathways, the mevalonate pathway and the non-mevalonate pathway or the MEP/DOXP pathway, for the terpenoid building blocks: isopentenyl diphosphate (IPP) and dimethylallyl diphosphate (DMAPP). The action of prenyltransferases then generates higher-order building blocks: geranyl diphosphate (GPP), farsenyl diphosphate (FPP), and geranylgeranyl diphosphate (GGPP), which are the precursors of monoterpenoids (C10), sesquiterpenoids (C15), and diterpenoids (C20), respectively. Condensation of these building blocks gives rise to the precursors of sterols (C30) and carotenoids (C40). The MEP/DOXP pathway is absent in higher animals and fungi, but in green plants the MEP/DOXP and mevalonate pathways co-exist in separate cellular compartments. The MEP/DOXP pathway, operating in the plastids, is responsible for the formation of essential oil monoterpenes and linalyl acetate, some sesquiterpenes, diterpenes, and carotenoids and phytol. The mevalonate pathway, operating in the cytosol, gives rise to triterpenes, sterols, and most sesquiterpenes.
